Integrated stress response (ISR) signaling pathway - Pyrobaculum oguniense
KEGG pathway pog04156
Organism: Pyrobaculum oguniense (Prokaryotes > Archaea > Thermoproteota > Pyrobaculum)
Projected from a reference pathway through KEGG orthologs, so not all of it need apply to this organism.
Class: Cellular Processes > Cell growth and death

## Genes
- Pogu_0348: Translation initiation factor 2, alpha subunit (eIF-2alpha) [K03237]
- Pogu_1902: Translation initiation factor 2, beta subunit (eIF-2beta)/eIF-5 N-terminal domain protein [K03238]
- Pogu_1078: translation initiation factor 2 subunit gamma [K03242]
- Pogu_2167: Translation initiation factor 2B subunit, eIF-2B alpha/beta/delta family [K03680]
- trnMet(CAT) (Pogu_R0074): tRNA-Met [K14230]
- trnMet(CAT) (Pogu_R0107): tRNA-Ile [K14230]
- trnMet(CAT) (Pogu_R0144): tRNA-Met [K14230]
- Pogu_0430: thermosome, various subunits, archaeal [K04077; EC 5.6.1.7]
- Pogu_2752: thermosome, various subunits, archaeal [K04077; EC 5.6.1.7]
